Pantothenate and CoA biosynthesis - Crateriforma conspicua
KEGG pathway ccop00770
Organism: Crateriforma conspicua (Prokaryotes > Bacteria > Planctomycetota > Crateriforma)
Projected from a reference pathway through KEGG orthologs, so not all of it need apply to this organism.
Class: Metabolism > Metabolism of cofactors and vitamins

Pantothenate biosynthesis, valine/L-aspartate => pantothenate (module M00119, complete in this genome):
(1) L-Valine <=> 3-Methyl-2-oxobutanoic acid. L-Valine + 2-Oxoglutarate <=> 3-Methyl-2-oxobutanoic acid + L-Glutamate (R01214, EC 2.6.1.42). Catalysed by branched-chain amino acid aminotransferase: dat (Mal65_20250), ilvE (Mal65_30410).
(2) 3-Methyl-2-oxobutanoic acid => 2-Dehydropantoate. 5,10-Methylenetetrahydrofolate + 3-Methyl-2-oxobutanoic acid + H2O <=> Tetrahydrofolate + 2-Dehydropantoate (R01226, EC 2.1.2.11). Catalysed by 3-methyl-2-oxobutanoate hydroxymethyltransferase: panB (Mal65_08130).
(3) 2-Dehydropantoate <=> (R)-Pantoate. (R)-Pantoate + NADP+ <=> 2-Dehydropantoate + NADPH + H+ (R02472, EC 1.1.1.169). Catalysed by 2-dehydropantoate 2-reductase: Mal65_39440.
(4) New starting compound: L-Aspartate => beta-Alanine. L-Aspartate <=> beta-Alanine + CO2 (R00489, EC 4.1.1.11). Catalysed by aspartate 1-decarboxylase: panD (Mal65_03340).
(5) (R)-Pantoate + beta-Alanine => Pantothenate. ATP + (R)-Pantoate + beta-Alanine <=> AMP + Diphosphate + Pantothenate (R02473, EC 6.3.2.1). Catalysed by pantoate--beta-alanine ligase: panC (Mal65_36260).

Coenzyme A biosynthesis, pantothenate => CoA (module M00120, complete in this genome):
(1) Pantothenate => D-4'-Phosphopantothenate. ATP + Pantothenate <=> ADP + D-4'-Phosphopantothenate (R03018, EC 2.7.1.33). Catalysed by type III pantothenate kinase: coaX (Mal65_35300).
(2) D-4'-Phosphopantothenate => (R)-4'-Phosphopantothenoyl-L-cysteine. CTP + D-4'-Phosphopantothenate + L-Cysteine <=> CMP + Diphosphate + (R)-4'-Phosphopantothenoyl-L-cysteine (R04231, EC 6.3.2.5). Catalysed by phosphopantothenoylcysteine decarboxylase / phosphopantothenate---cysteine ligase: coaBC_1 (Mal65_23300).
(3) (R)-4'-Phosphopantothenoyl-L-cysteine => Pantetheine 4'-phosphate. (R)-4'-Phosphopantothenoyl-L-cysteine <=> Pantetheine 4'-phosphate + CO2 (R03269, EC 4.1.1.36). Catalysed by phosphopantothenoylcysteine decarboxylase / phosphopantothenate---cysteine ligase: coaBC_1.
(4) Pantetheine 4'-phosphate <=> Dephospho-CoA. ATP + Pantetheine 4'-phosphate <=> Diphosphate + Dephospho-CoA (R03035, EC 2.7.7.3). Catalysed by pantetheine-phosphate adenylyltransferase: coaD (Mal65_37250).
(5) Dephospho-CoA => CoA. ATP + Dephospho-CoA <=> ADP + CoA (R00130, EC 2.7.1.24). Catalysed by dephospho-CoA kinase: coaE (Mal65_32420).

Further reactions:
* 3-Aminopropanal => beta-Alanine. 3-Aminopropanal + NAD+ + H2O <=> beta-Alanine + NADH + H+ (R00904, EC 1.2.1.3). Catalysed by aldehyde dehydrogenase (NAD+): puuC (Mal65_42090), feaB (Mal65_52180).
* CoA + Apo-[acyl-carrier protein] => Acyl-carrier protein + Adenosine 3',5'-bisphosphate. CoA + Apo-[acyl-carrier protein] <=> Adenosine 3',5'-bisphosphate + Acyl-carrier protein (R01625, EC 2.7.8.7, 2.7.8.-). Catalysed by holo-[acyl-carrier protein] synthase: acpS (Mal65_26410); 4'-phosphopantetheinyl transferase: psf-1 (Mal65_08490).
* Pyruvate => (S)-2-Acetolactate. (S)-2-Acetolactate + CO2 <=> 2 Pyruvate (R00226, EC 2.2.1.6). Catalysed by acetolactate synthase I/II/III large subunit: ilvG (Mal65_18250); acetolactate synthase I/III small subunit: ilvH (Mal65_33630).
* (S)-2-Acetolactate => (R)-2,3-Dihydroxy-3-methylbutanoate. (R)-2,3-Dihydroxy-3-methylbutanoate + NADP+ <=> (S)-2-Acetolactate + NADPH + H+ (R04439, EC 1.1.1.86). Catalysed by ketol-acid reductoisomerase: ilvC (Mal65_33620).
* (R)-2,3-Dihydroxy-3-methylbutanoate => 3-Methyl-2-oxobutanoic acid. (R)-2,3-Dihydroxy-3-methylbutanoate <=> 3-Methyl-2-oxobutanoic acid + H2O (R04441, EC 4.2.1.9). Catalysed by dihydroxy-acid dehydratase: ilvD (Mal65_41870).
* 3-Ureidopropionate => beta-Alanine. 3-Ureidopropionate + H2O <=> beta-Alanine + CO2 + Ammonia (R00905, EC 3.5.1.6). Catalysed by beta-ureidopropionase / N-carbamoyl-L-amino-acid hydrolase: amaB (Mal65_04690).
* Pantetheine => Pantetheine 4'-phosphate. ATP + Pantetheine <=> ADP + Pantetheine 4'-phosphate (R02971, EC 2.7.1.33). Catalysed by type III pantothenate kinase: coaX.
* N-((R)-Pantothenoyl)-L-cysteine => (R)-4'-Phosphopantothenoyl-L-cysteine. ATP + N-((R)-Pantothenoyl)-L-cysteine <=> ADP + (R)-4'-Phosphopantothenoyl-L-cysteine (R04391, EC 2.7.1.33). Catalysed by type III pantothenate kinase: coaX.

Modules complete in this genome:
* Valine/isoleucine biosynthesis, pyruvate => valine / 2-oxobutanoate => isoleucine (M00019)
* Pantothenate biosynthesis, valine/L-aspartate => pantothenate (M00119)
* Coenzyme A biosynthesis, pantothenate => CoA (M00120)
